Cytoskeleton organisation > microtubular network > microtubule Tubulin heterodimer formation > gamma-Tubulin Ring Complex (gamma-TuRC) > component GCP2
Spirodela polyrhiza, MapMan bin assignment (MapMan store resource 545)

Identifier: 20.1.2.1.2
Parent bin: Cytoskeleton organisation > microtubular network > microtubule Tubulin heterodimer formation > gamma-Tubulin Ring Complex (gamma-TuRC)

Genes assigned to this bin (1):
- spipo7g0034600
